Pathway: Thermogenesis - Artibeus jamaicensis (Jamaican fruit-eating bat)
KEGG pathway ajm04714
Organism: Artibeus jamaicensis (Jamaican fruit-eating bat) (Eukaryotes > Animals > Mammals > Chiroptera)
Derived from the reference map by orthology, which does not show that the pathway is active here.
Class: Organismal Systems > Environmental adaptation

[Interactions and regulation (reference wiring, genes placed by orthology)]
* Triiodothyronine indirectly inhibits PRKAA1 group (PRKAA1, PRKAA2, PRKAB2, PRKAB1, PRKAG2, PRKAG1, PRKAG3, 119037106 [PRKAA], 119041684 [PRKAA], 119061097 [PRKAA]).
* PRKAA1 group indirectly inhibits L-Noradrenaline.
* L-Noradrenaline activates ADRB3.
* ADRB3 activates GNAS/119055349 [GNAS].
* GNAS/119055349 [GNAS] activates ADCY1 group (ADCY1, ADCY2, ADCY3, ADCY4, ADCY5, ADCY6, ADCY7, ADCY8, ADCY9).
* ADCY1 group activates 3',5'-Cyclic AMP.
* 3',5'-Cyclic AMP activates PRKACA/PRKACB.
* PRKACA/PRKACB activates PLIN1, LIPE, CREB1 group (CREB1, CREB3, CREB3L4, CREB3L3, CREB3L1, CREB3L2, CREB5), KDM3B/KDM3A and MAP3K5 by phosphorylation.
* MAP3K5 activates MAP2K3 by phosphorylation.
* MAP2K3 activates MAPK14 group (MAPK14, MAPK13, MAPK12, MAPK11) by phosphorylation.
* MAPK14 group activates PPARGC1A and ATF2 by phosphorylation.
* ATF2 induces expression of PPARGC1A, FGF21 and ZNF516.
* ZNF516 binds KDM1A.
* KDM3B/KDM3A binds SMARCA4 group (SMARCA4, SMARCA2, SMARCB1, SMARCC1, SMARCC2, SMARCD2, SMARCD3, SMARCD1, SMARCE1, ACTB, ACTG1, ACTL6A, ACTL6B, ARID1B, ARID1A, DPF3, DPF1, 128628294 [SMARCE1], 119046540 [ACTB_G1], 119043032 [ACTL6A]) and PPARG.
* SMARCA4 group binds PPARG.
* CREB1 group induces expression of ZNF516.
* PLIN1 acts indirectly on LIPE.
* Anandamide activates CNR1.
* CNR1 inhibits ADCY1 group.
* 2-Arachidonoylglycerol activates CNR1.
* PRDM16 binds ZNF516 and KDM1A.
* Nicotine indirectly inhibits PRKAA1 group.
* Estradiol-17beta indirectly inhibits PRKAA1 group.
* GCG indirectly inhibits PRKAA1 group.
* BMP8B/119052504 [BMP8] indirectly inhibits PRKAA1 group.
* FGF21 activates FGFR1.
* FGFR1 activates FRS2.
* FRS2 activates GRB2.
* GRB2 activates SOS1/SOS2.
* SOS1/SOS2 activates HRAS/KRAS/NRAS.
* HRAS/KRAS/NRAS indirectly activates RPS6KA2 group (RPS6KA2, RPS6KA6, RPS6KA1, RPS6KA3).
* RPS6KA2 group inhibits TSC1/TSC2 by phosphorylation.
* TSC1/TSC2 inhibits RHEB.
* RHEB activates RPTOR, MTOR and MLST8.
* MTOR binds MLST8.
* MTOR activates RPS6KB2/RPS6KB1 by phosphorylation.
* RPS6KB2/RPS6KB1 activates RPS6 group (RPS6, 119035211 [RP-S6e], 119038781 [RP-S6e], 119042644 [RP-S6e], 119064525 [RP-S6e]) by phosphorylation.
* RPS6 group induces expression of FGF21.
* RPTOR binds MTOR.
* KLB binds FGFR1.
* NPR1 activates 3',5'-Cyclic GMP.
* 3',5'-Cyclic GMP activates PRKG2/119057172 [PRKG1].
* PRKG2/119057172 [PRKG1] activates PLIN1, LIPE and MAPK14 group by phosphorylation.
* AKT1S1/119059915 [AKT1S1] inhibits RPTOR and MTOR.

[Genes]
* SDHA (119043356): succinate dehydrogenase [ubiquinone] flavoprotein subunit, mitochondrial isoform X1 [K00234; EC 1.3.5.1]
* 119040544: succinate dehydrogenase [ubiquinone] iron-sulfur subunit, mitochondrial-like [K00235; EC 1.3.5.1]
* SDHB (119049945): succinate dehydrogenase [ubiquinone] iron-sulfur subunit, mitochondrial isoform X1 [K00235; EC 1.3.5.1]
* SDHC (119052482): succinate dehydrogenase cytochrome b560 subunit, mitochondrial [K00236]
* SDHD (119056525): succinate dehydrogenase [ubiquinone] cytochrome b small subunit, mitochondrial [K00237]
* 119049098: cytochrome b-c1 complex subunit Rieske, mitochondrial [K00411; EC 7.1.1.8]
* 119049737: cytochrome b-c1 complex subunit Rieske, mitochondrial [K00411; EC 7.1.1.8]
* CYTB (808339): cytochrome b [K00412]
* 119054812: cytochrome c1-2, heme protein, mitochondrial [K00413]
* 119064722: cytochrome c1, heme protein, mitochondrial isoform X1 [K00413]
* 119036682: cytochrome b-c1 complex subunit 1, mitochondrial isoform X1 [K00414]
* 119056044: cytochrome b-c1 complex subunit 2, mitochondrial-like [K00415]
* 119057504: cytochrome b-c1 complex subunit 2, mitochondrial [K00415]
* 119052413: cytochrome b-c1 complex subunit 6, mitochondrial [K00416]
* 119037581: cytochrome b-c1 complex subunit 7 [K00417]
* 119038585: cytochrome b-c1 complex subunit 7 [K00417]
* 119037668: cytochrome b-c1 complex subunit 8 [K00418]
* 119038072: cytochrome b-c1 complex subunit 8-like [K00418]
* 119055148: cytochrome b-c1 complex subunit 9 [K00419]
* 119043944: cytochrome b-c1 complex subunit 10 [K00420]
* MGLL (119041689): acylglycerol lipase [K01054; EC 3.1.1.23]
* 119062547: monoglyceride lipase-like [K01054; EC 3.1.1.23]
* ACSL1 (119036826): long-chain-fatty-acid---CoA ligase [K01897; EC 6.2.1.3]
* ACSL6 (119037663): long-chain-fatty-acid---CoA ligase [K01897; EC 6.2.1.3]
* ACSL5 (119040088): long-chain-fatty-acid---CoA ligase [K01897; EC 6.2.1.3]
* ACSL4 (119047121): long-chain-fatty-acid---CoA ligase [K01897; EC 6.2.1.3]
* ACSL3 (119050964): long-chain-fatty-acid---CoA ligase [K01897; EC 6.2.1.3]
* ATP8 (808344): ATP synthase F0 subunit 8 [K02125]
* ATP6 (808334): ATP synthase F0 subunit 6 [K02126]
* ATP5PB (119054530): ATP synthase F(0) complex subunit B1, mitochondrial [K02127]
* ATP5MC2 (119043527): ATP synthase F(0) complex subunit C2, mitochondrial [K02128]
* 119050909: LOW QUALITY PROTEIN: ATP synthase F(0) complex subunit C2, mitochondrial-like [K02128]
* ATP5MC1 (119052667): ATP synthase F(0) complex subunit C1, mitochondrial isoform X1 [K02128]
* ATP5MC3 (119057209): ATP synthase F(0) complex subunit C3, mitochondrial [K02128]
* ATP5ME (119035535): F-type H+-transporting ATPase subunit e [K02129]
* ATP5MF (128627451): F-type H+-transporting ATPase subunit f [K02130]
* ATP5PF (119056730): ATP synthase-coupling factor 6, mitochondrial [K02131]
* ATP5F1A (119063661): ATP synthase subunit alpha, mitochondrial [K02132]
* 119038717: ATP synthase subunit beta, mitochondrial [K02133; EC 7.1.2.2]
* ATP5F1B (119040325): ATP synthase subunit beta, mitochondrial [K02133; EC 7.1.2.2]
* 119042966: ATP synthase subunit beta, mitochondrial [K02133; EC 7.1.2.2]
* ATP5F1D (119044111): ATP synthase subunit delta, mitochondrial [K02134]
* 119061345: ATP synthase subunit delta, mitochondrial-like [K02134]
* ATP5F1E (119055371): ATP synthase subunit epsilon, mitochondrial [K02135]
* ATP5F1C (119052971): ATP synthase subunit gamma, mitochondrial isoform X1 [K02136]
* 119056972: ATP synthase subunit gamma, mitochondrial-like [K02136]
* ATP5PO (119035752): ATP synthase subunit O, mitochondrial [K02137]
* ATP5PD (119065275): ATP synthase subunit d, mitochondrial [K02138]
* 119047332: ATP synthase subunit g, mitochondrial-like [K02140]
* 119055252: ATP synthase subunit g, mitochondrial-like [K02140]
* 119065544: ATP synthase subunit g, mitochondrial-like [K02140]
* COX1 (808340): cytochrome c oxidase subunit I [K02256; EC 7.1.1.9]
* 119056307: heme o synthase [K02257; EC 2.5.1.141]
* 119037453: cytochrome c oxidase assembly protein subunit 11 [K02258]
* COX15 (119044554): heme a synthase [K02259; EC 1.17.99.9]
* 119059213: cytochrome c oxidase assembly protein subunit 17 [K02260]
* COX2 (808333): cytochrome c oxidase subunit II [K02261]
* COX3 (808342): cytochrome c oxidase subunit III [K02262]
* 119047065: cytochrome c oxidase subunit 4 isoform 1, mitochondrial [K02263]
* 119047719: cytochrome c oxidase subunit 4 isoform 2, mitochondrial [K02263]
* 119046558: cytochrome c oxidase subunit 5A, mitochondrial [K02264]
* 119053181: cytochrome c oxidase subunit 5B, mitochondrial-like [K02265]
* 119055996: cytochrome c oxidase subunit 5B, mitochondrial [K02265]
* 119038030: cytochrome c oxidase subunit 6A2, mitochondrial [K02266]
* 119057477: cytochrome c oxidase subunit 6A1, mitochondrial [K02266]
* 119044212: cytochrome c oxidase subunit 6B1 [K02267]
* 119047669: cytochrome c oxidase subunit 6B1-like [K02267]
* 119050774: cytochrome c oxidase subunit 6B1-like [K02267]
* 119051314: LOW QUALITY PROTEIN: cytochrome c oxidase subunit 6B1-like [K02267]
* 119054176: cytochrome c oxidase subunit 6B2-like [K02267]
* 119059934: cytochrome c oxidase subunit 6B2 [K02267]
* 119065432: cytochrome c oxidase subunit 6B1-like [K02267]
* 128627592: cytochrome c oxidase subunit 6B1-like [K02267]
* 119038600: cytochrome c oxidase subunit 6C [K02268]
* 119049825: cytochrome c oxidase subunit 7A1, mitochondrial isoform X1 [K02270]
* 119050898: cytochrome c oxidase subunit 7A2, mitochondrial [K02270]
* COX7A2L (119061534): cytochrome c oxidase subunit 7A-related protein, mitochondrial [K02270]
* 119039407: cytochrome c oxidase subunit 7B, mitochondrial-like [K02271]
* 119039459: cytochrome c oxidase subunit 7B, mitochondrial [K02271]
* 119046078: cytochrome c oxidase subunit 7B2, mitochondrial-like [K02271]
* 119052752: cytochrome c oxidase subunit 7C, mitochondrial [K02272]
* 119065249: cytochrome c oxidase subunit 7C, mitochondrial-like [K02272]
* 119045463: cytochrome c oxidase subunit 8A, mitochondrial [K02273]
* HRAS (119062206): GTPase HRas isoform X1 [K02833]
* 119035211: LOW QUALITY PROTEIN: 40S ribosomal protein S6-like [K02991]
* 119038781: small subunit ribosomal protein S6e [K02991]
* RPS6 (119039580): 40S ribosomal protein S6 isoform X1 [K02991]
* 119042644: 40S ribosomal protein S6-like [K02991]
* 119064525: LOW QUALITY PROTEIN: 40S ribosomal protein S6-like [K02991]
* SOS1 (119052051): son of sevenless homolog 1 isoform X1 [K03099]
* SOS2 (119056966): son of sevenless homolog 2 isoform X1 [K03099]
* ND1 (808336): NADH dehydrogenase subunit 1 [K03878; EC 7.1.1.2]
* ND2 (808337): NADH dehydrogenase subunit 2 [K03879; EC 7.1.1.2]
* ND3 (808335): NADH dehydrogenase subunit 3 [K03880; EC 7.1.1.2]
* ND4 (808341): NADH dehydrogenase subunit 4 [K03881; EC 7.1.1.2]
* ND4L (808338): NADH dehydrogenase subunit 4L [K03882; EC 7.1.1.2]
* ND5 (808343): NADH dehydrogenase subunit 5 [K03883; EC 7.1.1.2]
* ND6 (808345): NADH dehydrogenase subunit 6 [K03884; EC 7.1.1.2]
* 119049214: NADH-ubiquinone oxidoreductase 75 kDa subunit, mitochondrial-like [K03934; EC 7.1.1.2]
* NDUFS1 (119064342): NADH-ubiquinone oxidoreductase 75 kDa subunit, mitochondrial [K03934; EC 7.1.1.2]
* 119038933: NADH-ubiquinone oxidoreductase 49 kDa subunit-like [K03935; EC 7.1.1.2]
* NDUFS2 (119052562): NADH dehydrogenase [ubiquinone] iron-sulfur protein 2, mitochondrial [K03935; EC 7.1.1.2]
* NDUFS3 (119064429): NADH dehydrogenase [ubiquinone] iron-sulfur protein 3, mitochondrial [K03936; EC 7.1.1.2]
* NDUFS4 (119049168): NADH dehydrogenase [ubiquinone] iron-sulfur protein 4, mitochondrial [K03937]
* NDUFS5 (119052496): NADH dehydrogenase [ubiquinone] iron-sulfur protein 5 [K03938]
* NDUFS6 (119043399): NADH dehydrogenase [ubiquinone] iron-sulfur protein 6, mitochondrial [K03939]
* 119043734: probable NADH dehydrogenase [ubiquinone] iron-sulfur protein 7, mitochondrial [K03940; EC 7.1.1.2]
* NDUFS7 (119044196): NADH dehydrogenase [ubiquinone] iron-sulfur protein 7, mitochondrial isoform X1 [K03940; EC 7.1.1.2]
* NDUFS8 (119041917): NADH dehydrogenase [ubiquinone] iron-sulfur protein 8, mitochondrial [K03941; EC 7.1.1.2]
* NDUFV1 (119041886): NADH dehydrogenase [ubiquinone] flavoprotein 1, mitochondrial [K03942; EC 7.1.1.2]
* 119047858: NADH dehydrogenase [ubiquinone] flavoprotein 1, mitochondrial-like [K03942; EC 7.1.1.2]
* 119062765: NADH dehydrogenase [ubiquinone] flavoprotein 1, mitochondrial [K03942; EC 7.1.1.2]
* NDUFV2 (119047547): NADH dehydrogenase [ubiquinone] flavoprotein 2, mitochondrial [K03943; EC 7.1.1.2]
* NDUFV3 (119048802): NADH dehydrogenase [ubiquinone] flavoprotein 3, mitochondrial isoform X1 [K03944]
* NDUFA1 (119060097): NADH dehydrogenase [ubiquinone] 1 alpha subcomplex subunit 1 [K03945]
* NDUFA2 (119051031): NADH dehydrogenase [ubiquinone] 1 alpha subcomplex subunit 2 [K03946]
* NDUFA3 (119035990): NADH dehydrogenase [ubiquinone] 1 alpha subcomplex subunit 3 [K03947]
* 119058578: NADH dehydrogenase [ubiquinone] 1 alpha subcomplex subunit 3-like [K03947]
* COXFA4L2 (119035650): NADH dehydrogenase [ubiquinone] 1 alpha subcomplex subunit 4-like 2 [K03948]
* COXFA4 (119065356): cytochrome c oxidase subunit NDUFA4 [K03948]
* 119047844: NADH dehydrogenase [ubiquinone] 1 alpha subcomplex subunit 5-like [K03949]
* NDUFA5 (119052577): NADH dehydrogenase [ubiquinone] 1 alpha subcomplex subunit 5 [K03949]
* NDUFA6 (119060175): LOW QUALITY PROTEIN: NADH dehydrogenase [ubiquinone] 1 alpha subcomplex subunit 6 [K03950]
* 119058701: LOW QUALITY PROTEIN: NADH dehydrogenase [ubiquinone] 1 alpha subcomplex subunit 7-like [K03951]
* NDUFA7 (119059324): NADH dehydrogenase [ubiquinone] 1 alpha subcomplex subunit 7 [K03951]
* NDUFA8 (119046902): NADH dehydrogenase [ubiquinone] 1 alpha subcomplex subunit 8 [K03952]
* 119046884: NADH dehydrogenase [ubiquinone] 1 alpha subcomplex subunit 9, mitochondrial-like [K03953]
* NDUFA9 (119054863): NADH dehydrogenase [ubiquinone] 1 alpha subcomplex subunit 9, mitochondrial [K03953]
* NDUFA10 (119061047): NADH dehydrogenase [ubiquinone] 1 alpha subcomplex subunit 10, mitochondrial isoform X1 [K03954]
* NDUFAB1 (119059248): acyl carrier protein, mitochondrial [K03955]
* 119062380: acyl carrier protein, mitochondrial-like [K03955]
* NDUFA11 (119063810): NADH dehydrogenase [ubiquinone] 1 alpha subcomplex subunit 11 [K03956]
* NDUFB1 (119037973): NADH dehydrogenase [ubiquinone] 1 beta subcomplex subunit 1 isoform X1 [K03957]
* NDUFB2 (119044477): NADH dehydrogenase [ubiquinone] 1 beta subcomplex subunit 2, mitochondrial isoform X1 [K03958]
* NDUFB3 (119065520): NADH dehydrogenase [ubiquinone] 1 beta subcomplex subunit 3 [K03959]
* NDUFB4 (119045182): NADH dehydrogenase [ubiquinone] 1 beta subcomplex subunit 4 [K03960]
* 119054436: NADH dehydrogenase [ubiquinone] 1 beta subcomplex subunit 4-like [K03960]
* NDUFB5 (119043023): NADH dehydrogenase [ubiquinone] 1 beta subcomplex subunit 5, mitochondrial isoform X1 [K03961]
* NDUFB6 (119060007): NADH dehydrogenase [ubiquinone] 1 beta subcomplex subunit 6 isoform X1 [K03962]
* NDUFB7 (119049700): NADH dehydrogenase [ubiquinone] 1 beta subcomplex subunit 7 [K03963]
* NDUFB8 (119059659): NADH dehydrogenase [ubiquinone] 1 beta subcomplex subunit 8, mitochondrial [K03964]
* NDUFB9 (119064637): NADH dehydrogenase [ubiquinone] 1 beta subcomplex subunit 9 [K03965]
* 119057225: NADH dehydrogenase [ubiquinone] 1 beta subcomplex subunit 10-B-like [K03966]
* NDUFB10 (119058250): NADH dehydrogenase [ubiquinone] 1 beta subcomplex subunit 10 [K03966]
* NDUFC1 (119034973): NADH dehydrogenase [ubiquinone] 1 subunit C1, mitochondrial [K03967]
* NDUFC2 (119044291): NADH dehydrogenase [ubiquinone] 1 subunit C2 [K03968]
* ADRB3 (119065031): beta-3 adrenergic receptor [K04143]
* CNR1 (119061675): cannabinoid receptor 1 [K04277]
* PRKACA (119049690): cAMP-dependent protein kinase catalytic subunit alpha [K04345; EC 2.7.11.11]
* PRKACB (119062886): cAMP-dependent protein kinase catalytic subunit beta isoform X1 [K04345; EC 2.7.11.11]
* FGFR1 (119065040): fibroblast growth factor receptor 1 isoform X1 [K04362; EC 2.7.10.1]
* GRB2 (119058521): growth factor receptor-bound protein 2 [K04364]
* RPS6KA2 (119034924): ribosomal protein S6 kinase alpha-2 [K04373; EC 2.7.11.1]
* RPS6KA6 (119035409): ribosomal protein S6 kinase alpha-6 isoform X1 [K04373; EC 2.7.11.1]
* RPS6KA1 (119042193): ribosomal protein S6 kinase alpha-1 isoform X1 [K04373; EC 2.7.11.1]
* RPS6KA3 (119058300): ribosomal protein S6 kinase alpha-3 isoform X1 [K04373; EC 2.7.11.1]
* MAP3K5 (119052787): mitogen-activated protein kinase kinase kinase 5 isoform X1 [K04426; EC 2.7.11.25]
* MAP2K3 (119062274): dual specificity mitogen-activated protein kinase kinase 3 [K04432; EC 2.7.12.2]
* MAPK14 (119050071): mitogen-activated protein kinase 14 isoform X1 [K04441; EC 2.7.11.24]
* MAPK13 (119050081): mitogen-activated protein kinase 13 isoform X2 [K04441; EC 2.7.11.24]
* MAPK12 (119060490): mitogen-activated protein kinase 12 [K04441; EC 2.7.11.24]
* MAPK11 (119060539): mitogen-activated protein kinase 11 isoform X1 [K04441; EC 2.7.11.24]
* ATF2 (119057201): cyclic AMP-dependent transcription factor ATF-2 isoform X1 [K04450]
* GNAS (119055313): guanine nucleotide-binding protein G(s) subunit alpha isoforms XLas isoform X1 [K04632]
* 119055349: neuroendocrine secretory protein 55-like [K04632]
* RPS6KB2 (119041842): ribosomal protein S6 kinase beta-2 [K04688; EC 2.7.11.1]
* RPS6KB1 (119062679): ribosomal protein S6 kinase beta-1 isoform X1 [K04688; EC 2.7.11.1]
* GCG (119045635): glucagon [K05259]
* ACTB (119041512): actin, cytoplasmic 1 [K05692]
* 119046540: actin-5C-like [K05692]
* ACTG1 (119058560): actin, cytoplasmic 2 [K05692]
* CREB1 (119064343): cyclic AMP-responsive element-binding protein 1 isoform X1 [K05870]
* LIPE (119060132): hormone-sensitive lipase isoform X1 [K07188; EC 3.1.1.79]
* 119037106: CBL-interacting protein kinase 10-like [K07198; EC 2.7.11.31]
* 119041684: serine/threonine protein kinase OSK1-like [K07198; EC 2.7.11.31]
* PRKAA1 (119044252): 5'-AMP-activated protein kinase catalytic subunit alpha-1 isoform X2 [K07198; EC 2.7.11.31]
* PRKAA2 (119051651): 5'-AMP-activated protein kinase catalytic subunit alpha-2 [K07198; EC 2.7.11.31]
* 119061097: CBL-interacting protein kinase 14-like [K07198; EC 2.7.11.31]
* PRKAB2 (119039770): 5'-AMP-activated protein kinase subunit beta-2 isoform X1 [K07199]
* PRKAB1 (119057456): 5'-AMP-activated protein kinase subunit beta-1 [K07199]
* PRKAG2 (119039259): 5'-AMP-activated protein kinase subunit gamma-2 isoform X1 [K07200]
* PRKAG1 (119042297): 5'-AMP-activated protein kinase subunit gamma-1 isoform X1 [K07200]
* PRKAG3 (119056888): LOW QUALITY PROTEIN: 5'-AMP-activated protein kinase subunit gamma-3 [K07200]
* PPARGC1A (119042545): peroxisome proliferator-activated receptor gamma coactivator 1-alpha isoform X1 [K07202]
* MTOR (119064071): serine/threonine-protein kinase mTOR isoform X1 [K07203; EC 2.7.11.1]
* RPTOR (119058513): regulatory-associated protein of mTOR isoform X1 [K07204]
* TSC1 (119059019): hamartin isoform X1 [K07206]
* TSC2 (119058207): tuberin isoform X3 [K07207]
* RHEB (119039260): GTP-binding protein Rheb isoform X1 [K07208]
* 119057172: cGMP-dependent protein kinase 1-like [K07376; EC 2.7.11.12]
* KRAS (119048987): GTPase KRas isoform X1 [K07827]
* NRAS (119041711): GTPase NRas [K07828]
* ADCY1 (119057313): adenylate cyclase type 1 isoform X2 [K08041; EC 4.6.1.1]
* ADCY2 (119049317): adenylate cyclase type 2 isoform X1 [K08042; EC 4.6.1.1]
* ADCY3 (119050413): adenylate cyclase type 3 isoform X1 [K08043; EC 4.6.1.1]
* ADCY4 (119037286): adenylate cyclase type 4 [K08044; EC 4.6.1.1]
* ADCY5 (119039523): adenylate cyclase type 5 isoform X1 [K08045; EC 4.6.1.1]
* ADCY6 (119042160): adenylate cyclase type 6 [K08046; EC 4.6.1.1]
* ADCY7 (119046468): adenylate cyclase type 7 isoform X2 [K08047; EC 4.6.1.1]
* ADCY8 (119064806): adenylate cyclase type 8 isoform X3 [K08048; EC 4.6.1.1]
* ADCY9 (119056281): adenylate cyclase type 9 [K08049; EC 4.6.1.1]
* MLST8 (119058195): target of rapamycin complex subunit LST8 [K08266]
* PPARG (119044811): peroxisome proliferator-activated receptor gamma isoform X1 [K08530]
* CPT1A (119041805): carnitine O-palmitoyltransferase 1, liver isoform [K08765; EC 2.3.1.21]
* CPT2 (119061379): carnitine O-palmitoyltransferase 2 [K08766; EC 2.3.1.21]
* PLIN1 (119049096): perilipin-1 [K08768]
* NDUFAF3 (119036709): NADH dehydrogenase [ubiquinone] 1 alpha subcomplex assembly factor 3 [K09008]
* CREB5 (119035286): cyclic AMP-responsive element-binding protein 5 isoform X2 [K09047]
* CREB3 (119048742): cyclic AMP-responsive element-binding protein 3 isoform X1 [K09048]
* CREB3L4 (119061780): cyclic AMP-responsive element-binding protein 3-like protein 4 isoform X1 [K09048]
* CREB3L3 (119063765): cyclic AMP-responsive element-binding protein 3-like protein 3 isoform X1 [K09048]
* CREB3L1 (119064485): cyclic AMP-responsive element-binding protein 3-like protein 1 isoform X1 [K09048]
* CREB3L2 (119065205): cyclic AMP-responsive element-binding protein 3-like protein 2 [K09048]
* ACTL6A (119043019): actin-like protein 6A [K11340]
* 119043032: actin-like protein 6A [K11340]
* NDUFB11 (119060282): NADH dehydrogenase [ubiquinone] 1 beta subcomplex subunit 11, mitochondrial [K11351]
* NDUFA12 (119060482): NADH dehydrogenase [ubiquinone] 1 alpha subcomplex subunit 12 [K11352]
* NDUFA13 (119054709): NADH dehydrogenase [ubiquinone] 1 alpha subcomplex subunit 13 [K11353]
* SIRT6 (119063766): NAD-dependent protein deacetylase sirtuin-6 isoform X1 [K11416; EC 2.3.1.286]
* KDM1A (119042278): lysine-specific histone demethylase 1A isoform X1 [K11450; EC 1.14.99.66]
* SMARCA4 (119038873): transcription activator BRG1 isoform X1 [K11647; EC 5.6.2.-]
* SMARCA2 (119046648): probable global transcription activator SNF2L2 isoform X1 [K11647; EC 5.6.2.-]
* SMARCB1 (119059150): SWI/SNF-related matrix-associated actin-dependent regulator of chromatin subfamily B member 1 isoform X1 [K11648]
* SMARCC1 (119037985): SWI/SNF complex subunit SMARCC1 [K11649]
* SMARCC2 (119040330): SWI/SNF complex subunit SMARCC2 isoform X1 [K11649]
* SMARCD2 (119036288): SWI/SNF-related matrix-associated actin-dependent regulator of chromatin subfamily D member 2 [K11650]
* SMARCD3 (119039245): SWI/SNF-related matrix-associated actin-dependent regulator of chromatin subfamily D member 3 isoform X1 [K11650]
* SMARCD1 (119042743): SWI/SNF-related matrix-associated actin-dependent regulator of chromatin subfamily D member 1 isoform X1 [K11650]
* SMARCE1 (119037498): SWI/SNF-related matrix-associated actin-dependent regulator of chromatin subfamily E member 1 [K11651]
* 128628294: SWI/SNF-related matrix-associated actin-dependent regulator of chromatin subfamily E member 1 [K11651]
* ACTL6B (119041619): actin-like protein 6B isoform X1 [K11652]
* ARID1B (119034903): AT-rich interactive domain-containing protein 1B isoform X1 [K11653]
* ARID1A (119042231): AT-rich interactive domain-containing protein 1A isoform X1 [K11653]
* NPR1 (119061784): atrial natriuretic peptide receptor 1 isoform X1 [K12323; EC 4.6.1.2]
* NPPA (119064118): natriuretic peptides A [K12334]
* FRS2 (119039399): fibroblast growth factor receptor substrate 2 [K12461]
* SLC25A20 (119036610): mitochondrial carnitine/acylcarnitine carrier protein isoform X1 [K15109]
* KDM3B (119050998): lysine-specific demethylase 3B [K15601; EC 1.14.11.65]
* KDM3A (119059857): lysine-specific demethylase 3A [K15601; EC 1.14.11.65]
* AKT1S1 (119050615): proline-rich AKT1 substrate 1 isoform X1 [K16184]
* 119059915: proline-rich AKT1 substrate 1 [K16184]
* 119052504: bone morphogenetic protein 8A-like [K16622]
* BMP8B (119056706): bone morphogenetic protein 8 [K16622]
* PNPLA2 (119062187): patatin-like phospholipase domain-containing protein 2 [K16816; EC 3.1.1.3]
* 119052815: LOW QUALITY PROTEIN: cytochrome c oxidase assembly protein COX18, mitochondrial [K17797]
* NDUFAF1 (119061315): NADH dehydrogenase [ubiquinone] 1 alpha subcomplex assembly factor 1 [K18159]
* NDUFAF2 (119057188): NADH dehydrogenase [ubiquinone] 1 alpha subcomplex assembly factor 2 [K18160]
* NDUFAF4 (119048770): NADH dehydrogenase [ubiquinone] 1 alpha subcomplex assembly factor 4 [K18161]
* NDUFAF5 (119040922): NADH dehydrogenase [ubiquinone] 1 alpha subcomplex assembly factor 5 [K18162; EC 2.1.1.-]
* NDUFAF6 (119038560): NADH dehydrogenase [ubiquinone] 1 alpha subcomplex assembly factor 6 [K18163]
* NDUFAF7 (119063836): NADH dehydrogenase [ubiquinone] 1 alpha subcomplex assembly factor 7 [K18164]
* 119046192: cytochrome c oxidase assembly factor 1 [K18173]
* 119051938: cytochrome c oxidase assembly factor 3, animal type [K18175]
* 119051754: cytochrome c oxidase assembly factor 4 [K18177]
* 119042918: cytochrome c oxidase assembly factor 6 [K18179]
* 119058859: cytochrome c oxidase assembly factor 7 [K18180]
* 119035836: cytochrome c oxidase assembly protein subunit 16 [K18182]
* 119043775: cytochrome c oxidase assembly protein subunit 19 [K18183]
* PRKG2 (119056901): cGMP-dependent protein kinase 2 [K19477; EC 2.7.11.12]
* CPT1B (119060553): carnitine O-palmitoyltransferase 1, muscle isoform [K19523; EC 2.3.1.21]
* CPT1C (119045994): carnitine O-palmitoyltransferase 1, brain isoform [K19524; EC 2.3.1.21]
* DPF3 (119036029): zinc finger protein DPF3 [K22198]
* DPF1 (119046743): zinc finger protein neuro-d4 isoform X1 [K22198]
* KLB (119043877): beta-klotho [K22404]
* PRDM16 (119050552): histone-lysine N-methyltransferase PRDM16 isoform X1 [K22410; EC 2.1.1.367]
* ZNF516 (119049693): zinc finger protein 516 [K22411]
* FGF21 (119058291): fibroblast growth factor 21 [K22429]
* NDUFAF8 (119058677): NADH dehydrogenase [ubiquinone] 1 alpha subcomplex assembly factor 8 [K24726]
